Organism: Rattus norvegicus
EC: 3.5.1.25

Reactions catalysed:
N-Acetyl-D-Glucosamine 6-Phosphate + Water => Glucosamine 6-phosphate + Acetic acid

Function:
Hydrolyzes the N-glycolyl group from N-glycolylglucosamine 6-phosphate (GlcNGc-6-P) in the N-glycolylneuraminic acid (Neu5Gc) degradation pathway.

Enzyme or complex: Putative N-acetylglucosamine-6-phosphate deacetylase (N-acetylglucosamine-6-phosphate deacetylase, Amdhd2, UniProt Q5BJY6)